Protein homeostasis > ubiquitin-proteasome system > ubiquitin-fold protein deconjugation > RUB deconjugation > COP9 signalosome complex
Actinidia chinensis, MapMan bin assignment (PLAZA 5.0)

Identifier: 19.2.3.3.1
Parent bin: Protein homeostasis > ubiquitin-proteasome system > ubiquitin-fold protein deconjugation > RUB deconjugation
Child terms with annotated genes: Protein homeostasis > ubiquitin-proteasome system > ubiquitin-fold protein deconjugation > RUB deconjugation > COP9 signalosome complex > component CSN1 (2); Protein homeostasis > ubiquitin-proteasome system > ubiquitin-fold protein deconjugation > RUB deconjugation > COP9 signalosome complex > component CSN2 (1); Protein homeostasis > ubiquitin-proteasome system > ubiquitin-fold protein deconjugation > RUB deconjugation > COP9 signalosome complex > component CSN3 (1); Protein homeostasis > ubiquitin-proteasome system > ubiquitin-fold protein deconjugation > RUB deconjugation > COP9 signalosome complex > component CSN4 (2); Protein homeostasis > ubiquitin-proteasome system > ubiquitin-fold protein deconjugation > RUB deconjugation > COP9 signalosome complex > component CSN5 (1); Protein homeostasis > ubiquitin-proteasome system > ubiquitin-fold protein deconjugation > RUB deconjugation > COP9 signalosome complex > component CSN6 (2); Protein homeostasis > ubiquitin-proteasome system > ubiquitin-fold protein deconjugation > RUB deconjugation > COP9 signalosome complex > component CSN7 (4); Protein homeostasis > ubiquitin-proteasome system > ubiquitin-fold protein deconjugation > RUB deconjugation > COP9 signalosome complex > component CSN8 (2)

Protein homeostasis > ubiquitin-proteasome system > ubiquitin-fold protein deconjugation > RUB deconjugation > COP9 signalosome complex > component CSN1 (2):
Actinidia32928, Actinidia38296

Protein homeostasis > ubiquitin-proteasome system > ubiquitin-fold protein deconjugation > RUB deconjugation > COP9 signalosome complex > component CSN2 (1):
- Actinidia07000

Protein homeostasis > ubiquitin-proteasome system > ubiquitin-fold protein deconjugation > RUB deconjugation > COP9 signalosome complex > component CSN3 (1):
- Actinidia05924

Protein homeostasis > ubiquitin-proteasome system > ubiquitin-fold protein deconjugation > RUB deconjugation > COP9 signalosome complex > component CSN4 (2):
Actinidia15313, Actinidia22558

Protein homeostasis > ubiquitin-proteasome system > ubiquitin-fold protein deconjugation > RUB deconjugation > COP9 signalosome complex > component CSN5 (1):
- Actinidia34376

Protein homeostasis > ubiquitin-proteasome system > ubiquitin-fold protein deconjugation > RUB deconjugation > COP9 signalosome complex > component CSN6 (2):
- Actinidia35441
- Actinidia37105

Protein homeostasis > ubiquitin-proteasome system > ubiquitin-fold protein deconjugation > RUB deconjugation > COP9 signalosome complex > component CSN7 (4):
- Actinidia02786
- Actinidia12147
- Actinidia12646
- Actinidia26682

Protein homeostasis > ubiquitin-proteasome system > ubiquitin-fold protein deconjugation > RUB deconjugation > COP9 signalosome complex > component CSN8 (2):
- Actinidia00226
- Actinidia39064
